A KEGG organism pathway
Organism: Weissella jogaejeotgali (Prokaryotes > Bacteria > Bacilli > Weissella)
Genes are placed on KEGG's reference pathway by orthology. The organism may not use every step.

Reaction sequence 1
1) L-Glutamine => Carbamoyl phosphate. 2 ATP + L-Glutamine + HCO3- + H2O <=> 2 ADP + Orthophosphate + L-Glutamate + Carbamoyl phosphate (R00575, EC 6.3.5.5). Catalysed by carbamoyl-phosphate synthase large subunit: FOL01_0592, FOL01_1684; carbamoyl-phosphate synthase small subunit: FOL01_0591, FOL01_1685.
2) Carbamoyl phosphate => N-Carbamoyl-L-aspartate. Carbamoyl phosphate + L-Aspartate <=> Orthophosphate + N-Carbamoyl-L-aspartate (R01397, EC 2.1.3.2). Catalysed by aspartate carbamoyltransferase catalytic subunit: FOL01_1687.
3) N-Carbamoyl-L-aspartate <=> (S)-Dihydroorotate. (S)-Dihydroorotate + H2O <=> N-Carbamoyl-L-aspartate (R01993, EC 3.5.2.3). Catalysed by dihydroorotase: FOL01_1686.
4) (S)-Dihydroorotate <=> Orotate. (S)-Dihydroorotate + NAD+ <=> Orotate + H+ + NADH (R01869, EC 1.3.1.14). Catalysed by dihydroorotate dehydrogenase (NAD+) catalytic subunit: FOL01_1683.
5) Orotate + 5-Phospho-alpha-D-ribose 1-diphosphate <=> Orotidine 5'-phosphate. Orotidine 5'-phosphate + Diphosphate <=> Orotate + 5-Phospho-alpha-D-ribose 1-diphosphate (R01870, EC 2.4.2.10). Catalysed by orotate phosphoribosyltransferase: FOL01_1681.
6) Orotidine 5'-phosphate => UMP. Orotidine 5'-phosphate <=> UMP + CO2 (R00965, EC 4.1.1.23). Catalysed by orotidine-5'-phosphate decarboxylase: FOL01_1682.

Reaction sequence 2 (genes listed for only part of it)
1) UDP => dUDP. dUDP + Thioredoxin disulfide + H2O <=> Thioredoxin + UDP (R02018, EC 1.17.4.1). Catalysed by ribonucleoside-diphosphate reductase alpha chain: FOL01_1443; ribonucleoside-diphosphate reductase beta chain: FOL01_1442.
2) dUDP <=> dUTP. Reaction R02331. No gene is listed for this step.
3) dUTP => dUMP. dUTP + H2O <=> dUMP + Diphosphate (R02100, EC 3.6.1.23). Catalysed by dUTP diphosphatase: FOL01_1594.
4) dUMP => dTMP. dUMP + 5,10-Methylenetetrahydrofolate <=> Dihydrofolate + dTMP (R02101, EC 2.1.1.45). Catalysed by thymidylate synthase: FOL01_0033.
5) dTMP => dTDP. ATP + dTMP <=> ADP + dTDP (R02094, EC 2.7.4.9). Catalysed by dTMP kinase: FOL01_1739.
6) dTDP <=> dTTP. Reaction R02093. No gene is listed for this step.

Reaction sequence 3 (genes listed for only part of it)
1) UMP <=> UDP. ATP + UMP <=> ADP + UDP (R00158, EC 2.7.4.22). Catalysed by uridylate kinase: FOL01_0784.
2) UDP <=> UTP. Reaction R00156. No gene is listed for this step.
3) UTP => CTP. ATP + UTP + Ammonia <=> ADP + Orthophosphate + CTP (R00571, EC 6.3.4.2). Catalysed by CTP synthase: FOL01_0306. Alternatively: ATP + UTP + L-Glutamine + H2O <=> ADP + Orthophosphate + CTP + L-Glutamate (R00573, EC 6.3.4.2). Catalysed by CTP synthase: FOL01_0306.
4) CTP <=> CDP. Reaction R00570. No gene is listed for this step.

Further reactions
  Uracil => UMP. UMP + Diphosphate <=> Uracil + 5-Phospho-alpha-D-ribose 1-diphosphate (R00966, EC 2.4.2.9). Catalysed by uracil phosphoribosyltransferase: FOL01_1772; pyrimidine operon attenuation protein / uracil phosphoribosyltransferase: FOL01_0590.
  UMP => Uridine. UMP + H2O <=> Uridine + Orthophosphate (R00963, EC 3.1.3.5). Catalysed by 5'-nucleotidase: FOL01_0245.
  Uridine => UMP. ATP + Uridine <=> ADP + UMP (R00964, EC 2.7.1.48). Catalysed by uridine kinase: FOL01_1017.
  Uridine => UMP. UTP + Uridine <=> UDP + UMP (R00967). Catalysed by uridine kinase: FOL01_1017.
  Uridine => UMP. GTP + Uridine <=> GDP + UMP (R00968, EC 2.7.1.48). Catalysed by uridine kinase: FOL01_1017.
  Uridine => UMP. ITP + Uridine <=> IDP + UMP (R00970). Catalysed by uridine kinase: FOL01_1017.
  Uridine => UMP. dGTP + Uridine <=> dGDP + UMP (R01880). Catalysed by uridine kinase: FOL01_1017.
  Uridine => UMP. dTTP + Uridine <=> dTDP + UMP (R02097). Catalysed by uridine kinase: FOL01_1017.
  Uridine => UMP. dCTP + Uridine <=> dCDP + UMP (R02327). Catalysed by uridine kinase: FOL01_1017.
  Uridine => UMP. dUTP + Uridine <=> dUDP + UMP (R02332). Catalysed by uridine kinase: FOL01_1017.
  dUMP => dUDP. ATP + dUMP <=> ADP + dUDP (R02098, EC 2.7.4.9). Catalysed by dTMP kinase: FOL01_1739.
  dUMP => Deoxyuridine. dUMP + H2O <=> Deoxyuridine + Orthophosphate (R02102, EC 3.1.3.5). Catalysed by 5'-nucleotidase: FOL01_0245.
  Deoxyuridine => dUMP. ATP + Deoxyuridine <=> ADP + dUMP (R02099, EC 2.7.1.21). Catalysed by thymidine kinase: FOL01_1777.
  dTMP => Thymidine. dTMP + H2O <=> Thymidine + Orthophosphate (R01569, EC 3.1.3.5). Catalysed by 5'-nucleotidase: FOL01_0245.
  Thymidine => dTMP. ATP + Thymidine <=> ADP + dTMP (R01567, EC 2.7.1.21). Catalysed by thymidine kinase: FOL01_1777.
  UTP => dUTP. UTP + Formate <=> dUTP + CO2 + H2O (R11635, EC 1.1.98.6). Catalysed by ribonucleoside-triphosphate reductase (formate): FOL01_1854.
  Cytosine => Uracil. Cytosine + H2O <=> Uracil + Ammonia (R00974, EC 3.5.4.1). Catalysed by cytosine/creatinine deaminase: FOL01_0480.
  Cytidine => CMP. ATP + Cytidine <=> ADP + CMP (R00513, EC 2.7.1.48). Catalysed by uridine kinase: FOL01_1017.
  CMP => Cytidine. CMP + H2O <=> Cytidine + Orthophosphate (R00511, EC 3.1.3.5). Catalysed by 5'-nucleotidase: FOL01_0245.
  Cytidine => CMP. UTP + Cytidine <=> UDP + CMP (R00516). Catalysed by uridine kinase: FOL01_1017.
  CMP <=> CDP. ATP + CMP <=> ADP + CDP (R00512, EC 2.7.4.25). Catalysed by CMP/dCMP kinase: FOL01_0810.
  CDP => dCDP. dCDP + Thioredoxin disulfide + H2O <=> Thioredoxin + CDP (R02024, EC 1.17.4.1). Catalysed by ribonucleoside-diphosphate reductase alpha chain: FOL01_1443; ribonucleoside-diphosphate reductase beta chain: FOL01_1442.
  dCMP => dUMP. dCMP + H2O <=> dUMP + Ammonia (R01663, EC 3.5.4.12). Catalysed by dCMP deaminase: FOL01_0032.
  dCMP => Deoxycytidine. dCMP + H2O <=> Deoxycytidine + Orthophosphate (R01664, EC 3.1.3.5). Catalysed by 5'-nucleotidase: FOL01_0245.
  dCMP <=> dCDP. ATP + dCMP <=> ADP + dCDP (R01665, EC 2.7.4.25). Catalysed by CMP/dCMP kinase: FOL01_0810.
  Deoxycytidine => Deoxyuridine. Deoxycytidine + H2O <=> Deoxyuridine + Ammonia (R02485, EC 3.5.4.5). Catalysed by cytidine deaminase: FOL01_0047.
  Cytidine => CMP. GTP + Cytidine <=> GDP + CMP (R00517, EC 2.7.1.48). Catalysed by uridine kinase: FOL01_1017.
  Cytidine => CMP. dATP + Cytidine <=> dADP + CMP (R01548). Catalysed by uridine kinase: FOL01_1017.
  Cytidine => Uridine. Cytidine + H2O <=> Uridine + Ammonia (R01878, EC 3.5.4.5). Catalysed by cytidine deaminase: FOL01_0047.
  Cytidine => CMP. dGTP + Cytidine <=> dGDP + CMP (R02091). Catalysed by uridine kinase: FOL01_1017.
  Cytidine => CMP. dCTP + Cytidine <=> dCDP + CMP (R02371). Catalysed by uridine kinase: FOL01_1017.
  Cytidine => CMP. dUTP + Cytidine <=> dUDP + CMP (R02372). Catalysed by uridine kinase: FOL01_1017.
  CTP => dCTP. CTP + Formate <=> dCTP + CO2 + H2O (R11636, EC 1.1.98.6). Catalysed by ribonucleoside-triphosphate reductase (formate): FOL01_1854.
  5-Methylcytosine => Thymine. 5-Methylcytosine + H2O <=> Thymine + Ammonia (R01411, EC 3.5.4.1). Catalysed by cytosine/creatinine deaminase: FOL01_0480.
  2',3'-Cyclic UMP => 3'-UMP. 2',3'-Cyclic UMP + H2O <=> 3'-UMP (R03538, EC 3.1.4.16). Catalysed by 2',3'-cyclic-nucleotide 2'-phosphodiesterase / 3'-nucleotidase: FOL01_0039.
  3'-UMP => Uridine. 3'-UMP + H2O <=> Uridine + Orthophosphate (R01877, EC 3.1.3.6). Catalysed by 2',3'-cyclic-nucleotide 2'-phosphodiesterase / 3'-nucleotidase: FOL01_0039.
  2',3'-Cyclic CMP => 3'-CMP. 2',3'-Cyclic CMP + H2O <=> 3'-CMP (R03929, EC 3.1.4.16). Catalysed by 2',3'-cyclic-nucleotide 2'-phosphodiesterase / 3'-nucleotidase: FOL01_0039.
  3'-CMP => Cytidine. 3'-CMP + H2O <=> Cytidine + Orthophosphate (R02370, EC 3.1.3.6). Catalysed by 2',3'-cyclic-nucleotide 2'-phosphodiesterase / 3'-nucleotidase: FOL01_0039.

Compounds on the reference map, across all species
UDP; DNA; RNA; CMP; CTP; L-Glutamine; UTP; Urea; beta-Alanine; UMP; Uracil; CDP; 5-Phospho-alpha-D-ribose 1-diphosphate; Carbamoyl phosphate; Thymine; Thymidine; 3-Oxopropanoate; dCMP; Orotate; Uridine; (S)-Dihydroorotate; dTDP; dTMP; dUMP; Cytosine; Malonate; 5,6-Dihydrouracil; N-Carbamoyl-L-aspartate; dCTP; dTTP; dUTP; Cytidine; Deoxyuridine; 2-Deoxy-D-ribose 1-phosphate; dCDP; Barbiturate; Deoxycytidine; 3',5'-Cyclic CMP; 3-Hydroxypropanoate; Orotidine 5'-phosphate; Pseudouridine 5'-phosphate; (R)-3-Amino-2-methylpropanoate; dUDP; 3'-UMP; Carbamate; Pseudouridine; Methylmalonate; 2',3'-Cyclic CMP; 2',3'-Cyclic UMP; 5-Methylcytosine; 3-Ureidopropionate; 5-Hydroxymethyldeoxycytidylate; 5-Methylbarbiturate; 3'-CMP; P1,P4-Bis(5'-uridyl) tetraphosphate; 2'-Deoxy-5-hydroxymethylcytidine-5'-diphosphate; 2'-Deoxy-5-hydroxymethylcytidine-5'-triphosphate; 3-Oxo-3-ureidopropanoate; (Z)-3-Ureidoacrylate peracid; (Z)-3-Peroxyaminoacrylate; Aminoacrylate; Ureidoacrylate; 3-Oxo-3-ureidoisobutyrate; (R)-5,6-Dihydrothymine; (R)-3-Ureidoisobutyrate; 3',5'-Cyclic UMP

This pathway is Pyrimidine metabolism - Weissella jogaejeotgali.
KEGG pathway wjo00240
Class: Metabolism > Nucleotide metabolism

Related pathways
  Pentose phosphate pathway; Arginine biosynthesis; Alanine, aspartate and glutamate metabolism; Valine, leucine and isoleucine degradation
